Pentose phosphate pathway - Perca flavescens (yellow perch)
KEGG pathway pflv00030
Organism: Perca flavescens (yellow perch) (Eukaryotes > Animals > Fishes > other Teleostei)
Genes are placed on KEGG's reference pathway by orthology. The organism may not use every step.
Class: Metabolism > Carbohydrate metabolism

Pentose phosphate pathway (Pentose phosphate cycle) (module M00004, complete in this genome):
1. beta-D-Glucose 6-phosphate => D-Glucono-1,5-lactone 6-phosphate. beta-D-Glucose 6-phosphate + NADP+ <=> D-Glucono-1,5-lactone 6-phosphate + NADPH + H+ (R02736, EC 1.1.1.363, 1.1.1.49). Catalysed by glucose-6-phosphate 1-dehydrogenase: 114558632, 114558896; hexose-6-phosphate dehydrogenase: h6pd (114554348). Alternatively: beta-D-Glucose 6-phosphate + NAD+ <=> D-Glucono-1,5-lactone 6-phosphate + NADH + H+ (R10907, EC 1.1.1.363). Catalysed by glucose-6-phosphate 1-dehydrogenase: 114558632, 114558896.
2. D-Glucono-1,5-lactone 6-phosphate => 6-Phospho-D-gluconate. D-Glucono-1,5-lactone 6-phosphate + H2O <=> 6-Phospho-D-gluconate (R02035, EC 3.1.1.31). Catalysed by 6-phosphogluconolactonase: pgls (114568929); hexose-6-phosphate dehydrogenase: h6pd.
3. 6-Phospho-D-gluconate => D-Ribulose 5-phosphate. 6-Phospho-D-gluconate + NADP+ <=> D-Ribulose 5-phosphate + CO2 + NADPH + H+ (R01528, EC 1.1.1.44). Catalysed by 6-phosphogluconate dehydrogenase: pgd (114558747). Alternatively: 6-Phospho-D-gluconate + NAD+ <=> D-Ribulose 5-phosphate + CO2 + NADH + H+ (R10221, EC 1.1.1.343). Catalysed by 6-phosphogluconate dehydrogenase: pgd.
4. D-Ribulose 5-phosphate <=> D-Xylulose 5-phosphate (R01529, EC 5.1.3.1). Catalysed by ribulose-phosphate 3-epimerase: rpe (114564098).
5. From the product of step 3: D-Ribulose 5-phosphate <=> D-Ribose 5-phosphate. D-Ribose 5-phosphate <=> D-Ribulose 5-phosphate (R01056, EC 5.3.1.6). Catalysed by ribose 5-phosphate isomerase A: rpia (114546745).
6. D-Ribose 5-phosphate + D-Xylulose 5-phosphate <=> Sedoheptulose 7-phosphate + D-Glyceraldehyde 3-phosphate. Sedoheptulose 7-phosphate + D-Glyceraldehyde 3-phosphate <=> D-Ribose 5-phosphate + D-Xylulose 5-phosphate (R01641, EC 2.2.1.1). Catalysed by transketolase: 114554508, tktb (114558782), tkt (114559058).
7. Sedoheptulose 7-phosphate + D-Glyceraldehyde 3-phosphate <=> D-Erythrose 4-phosphate + D-Fructose 6-phosphate (R08575, EC 2.2.1.2). Catalysed by transaldolase: taldo1 (114559914).
8. D-Erythrose 4-phosphate + D-Xylulose 5-phosphate <=> D-Fructose 6-phosphate + D-Glyceraldehyde 3-phosphate. D-Fructose 6-phosphate + D-Glyceraldehyde 3-phosphate <=> D-Erythrose 4-phosphate + D-Xylulose 5-phosphate (R01067, EC 2.2.1.1). Catalysed by transketolase: 114554508, tktb, tkt.
9. D-Fructose 6-phosphate <=> alpha-D-Glucose 6-phosphate. alpha-D-Glucose 6-phosphate <=> D-Fructose 6-phosphate (R13199, EC 5.3.1.9). Catalysed by glucose-6-phosphate isomerase: gpib (114552509), gpia (114560177).
10. alpha-D-Glucose 6-phosphate <=> beta-D-Glucose 6-phosphate (R02739, EC 5.3.1.9). Catalysed by glucose-6-phosphate isomerase: gpib, gpia.

Further reactions:
  D-Fructose 6-phosphate => D-Fructose 1,6-bisphosphate. ATP + D-Fructose 6-phosphate <=> ADP + D-Fructose 1,6-bisphosphate (R00756, EC 2.7.1.11). Catalysed by 6-phosphofructokinase 1: pfkpa (114549495), pfkmb (114553886), 114559464, pfkla (114563711), 114565617.
  D-Fructose 1,6-bisphosphate <=> D-Glyceraldehyde 3-phosphate. D-Fructose 1,6-bisphosphate <=> Glycerone phosphate + D-Glyceraldehyde 3-phosphate (R01068, EC 4.1.2.13). Catalysed by fructose-bisphosphate aldolase, class I: aldoab (114547684), aldoca (114552431), aldob (114562532), aldocb (114566538), 114569853.
  D-Ribose 5-phosphate <=> 5-Phospho-alpha-D-ribose 1-diphosphate. ATP + D-Ribose 5-phosphate <=> AMP + 5-Phospho-alpha-D-ribose 1-diphosphate (R01049, EC 2.7.6.1). Catalysed by ribose-phosphate pyrophosphokinase: prps2 (114551077), prps1b (114562937).
  D-Fructose 1,6-bisphosphate => D-Fructose 6-phosphate. D-Fructose 1,6-bisphosphate + H2O <=> D-Fructose 6-phosphate + Orthophosphate (R00762, EC 3.1.3.11). Catalysed by fructose-1,6-bisphosphatase I: fbp2 (114555168), fbp1a (114556411), fbp1b (114570835).
  alpha-D-Glucose 6-phosphate <=> beta-D-Fructose 6-phosphate (R02740, EC 5.3.1.9). Catalysed by glucose-6-phosphate isomerase: gpib, gpia.
  D-Gluconic acid => 6-Phospho-D-gluconate. ATP + D-Gluconic acid <=> ADP + 6-Phospho-D-gluconate (R01737, EC 2.7.1.12). Catalysed by gluconokinase: idnk (114555593).
  D-Glycerate => 2-Phospho-D-glycerate. D-Glycerate + ATP <=> 2-Phospho-D-glycerate + ADP (R08572, EC 2.7.1.165). Catalysed by glycerate 2-kinase: glyctk (114554522).
  D-Glucono-1,5-lactone => D-Gluconic acid. D-Glucono-1,5-lactone + H2O <=> D-Gluconic acid (R01519, EC 3.1.1.17). Catalysed by gluconolactonase: rgn (114551279).
  D-Ribose <=> D-Ribose 5-phosphate. ATP + D-Ribose <=> ADP + D-Ribose 5-phosphate (R01051, EC 2.7.1.15). Catalysed by ribokinase: rbks (114546375).
  alpha-D-Ribose 1-phosphate <=> D-Ribose 5-phosphate (R01057, EC 5.4.2.2, 5.4.2.7). Catalysed by phosphoglucomutase: pgm1 (114561410), 114565099; phosphoglucomutase / phosphopentomutase: pgm2 (114568059).
  Sedoheptulose => Sedoheptulose 7-phosphate. ATP + Sedoheptulose <=> ADP + Sedoheptulose 7-phosphate (R01844, EC 2.7.1.14). Catalysed by sedoheptulokinase: shpk (114566674).
  2-Deoxy-D-ribose 1-phosphate <=> 2-Deoxy-D-ribose 5-phosphate (R02749, EC 5.4.2.7). Catalysed by phosphoglucomutase / phosphopentomutase: pgm2.
  2-Deoxy-D-ribose 5-phosphate <=> D-Glyceraldehyde 3-phosphate. 2-Deoxy-D-ribose 5-phosphate <=> D-Glyceraldehyde 3-phosphate + Acetaldehyde (R01066, EC 4.1.2.4). Catalysed by deoxyribose-phosphate aldolase: dera (114550059).
  Deoxyribose <=> 2-Deoxy-D-ribose 5-phosphate. 2-Deoxy-D-ribose 5-phosphate + ADP <=> Deoxyribose + ATP (R02750, EC 2.7.1.15). Catalysed by ribokinase: rbks.

Modules complete in this genome:
  Pentose phosphate pathway (Pentose phosphate cycle) (M00004)
  PRPP biosynthesis, ribose-5P => PRPP (M00005)
  Pentose phosphate pathway, oxidative phase, glucose-6P => ribulose-5P (M00006)
  Pentose phosphate pathway, non-oxidative phase, fructose-6P => ribose-5P (M00007)
